One subsystem of EMBL GEMs Erythrobacter citreus LAMA 915, a genome-scale metabolic model of Erythrobacter citreus LAMA 915: 14 reactions and 14 genes.
The model file names no subsystems; reactions are grouped by the subsystem or pathway that their identifiers have in BiGG, VMH, KEGG or MetaCyc, so a group may be only a fragment of its pathway.

1. Alcohol dehydrogenase (ethanol, NADP), EC 1.1.1.1, 1.1.1.184, 1.1.1.2
   Ethanol + NADP+ ⇌ Acetaldehyde + H+ + NADPH  (cytosol)
   Genes: WP_050599074.1

2. Enolase, EC 4.2.1.11
   D-Glycerate 2-phosphate ⇌ H2O + Phosphoenolpyruvate  (cytosol)
   Genes: WP_050600606.1

3. Pyruvate kinase, EC 2.7.1.40
   ADP + H+ + Phosphoenolpyruvate → ATP + Pyruvate  (cytosol)
   Genes: WP_050599984.1 or WP_050601762.1

4. Pyruvate-ferredoxin oxidoreductase, EC 1.2.7.1, 1.2.7.11
   CoA + Pyruvate + 2 Oxidized ferredoxin → Acetyl-CoA + CO2 + H+ + 2 Reduced ferredoxin  (cytosol)

5. Fructose-bisphosphate aldolase, EC 4.1.2.13
   D-Fructose 1,6-bisphosphate ⇌ Dihydroxyacetone phosphate + Glyceraldehyde 3-phosphate  (cytosol)
   Genes: WP_050600689.1

6. Triose-phosphate isomerase, EC 5.3.1.1
   Dihydroxyacetone phosphate ⇌ Glyceraldehyde 3-phosphate  (cytosol)
   Genes: tpiA [WP_050601253_1]

7. Glyceraldehyde-3-phosphate dehydrogenase, EC 1.2.1.59
   Glyceraldehyde 3-phosphate + NAD+ + Phosphate ⇌ 3-Phospho-D-glyceroyl phosphate + H+ + NADH  (cytosol)
   Genes: WP_050600694.1

8. Glyceraldehyde-3-phosphate dehydrogenase (NAD(P)+) (phosphorylating), EC 1.2.1.59
   3-Phospho-D-glyceroyl phosphate + H+ + NADPH → Glyceraldehyde 3-phosphate + NADP+ + Phosphate  (cytosol)
   Genes: WP_050600694.1

9. Fructose-bisphosphatase, EC 3.1.3.11
   D-Fructose 1,6-bisphosphate + H2O → D-Fructose 6-phosphate + Phosphate  (cytosol)
   Genes: glpX [WP_050601385_1] or WP_050601423.1

10. Glucose 6 phosphate isomerase, EC 5.3.1.9
   Beta D glucose 6 phosphate ⇌ D-Fructose 6-phosphate  (cytosol)
   Genes: WP_050599261.1

11. Glucose-6-phosphate isomerase, EC 5.3.1.9
   D-Glucose 6-phosphate ⇌ D-Fructose 6-phosphate  (cytosol)
   Genes: WP_050599261.1

12. Hexokinase (D-glucose:ATP), EC 2.7.1.2
   ATP + D-Glucose → ADP + D-Glucose 6-phosphate + H+  (cytosol)
   Genes: WP_050600869.1

13. PEPCK re, EC 4.1.1.32
   GTP + Oxaloacetate → CO2 + GDP + Phosphoenolpyruvate  (cytosol)
   Genes: WP_050599841.1

14. Phosphoglycerate mutase, EC 5.4.2.12
   D-Glycerate 2-phosphate ⇌ 3-Phospho-D-glycerate  (cytosol)
   Genes: WP_050599184.1 or WP_050601414.1

Genes: WP_050599074.1, WP_050600606.1, WP_050600689.1, glpX, WP_050601423.1, WP_050599261.1, WP_050600694.1, WP_050600869.1, WP_050599841.1, WP_050599184.1, WP_050601414.1, WP_050599984.1, WP_050601762.1, tpiA

Subsystem: Glycolysis / Gluconeogenesis